Tetrahydrofolate interconversion in Hungatella effluvii

Class: One-carbon metabolism. Proteins placed by automatic annotation (unreviewed entries).

Member: glycine hydroxymethyltransferase (EC 2.1.2.1). Genes: glyA (DFR60_11946, A0A2V3XVX8)
  (6R)-5,10-methylene-5,6,7,8-tetrahydrofolate + glycine + H2O = (6S)-5,6,7,8-tetrahydrofolate + L-serine [RHEA:15481]
Member: methylenetetrahydrofolate reductase (NADH) (EC 1.5.1.54); methylenetetrahydrofolate reductase [NAD(P)H] (EC 1.5.1.20). Genes: DFR60_11159 (A0A2V3Y0U7), DFR60_102263 (A0A2V3Y9X5)
  (6S)-5-methyl-5,6,7,8-tetrahydrofolate + NAD(+) = (6R)-5,10-methylene-5,6,7,8-tetrahydrofolate + NADH + H(+) [RHEA:19821]
Member: formate--tetrahydrofolate ligase (EC 6.3.4.3). Genes: fhs (DFR60_11022, A0A2V3Y2X2)
  (6S)-5,6,7,8-tetrahydrofolate + formate + ATP = (6R)-10-formyltetrahydrofolate + ADP + phosphate [RHEA:20221]
Member: methenyltetrahydrofolate cyclohydrolase (EC 3.5.4.9); methylenetetrahydrofolate dehydrogenase (NADP(+)) (EC 1.5.1.5). Genes: folD (DFR60_101621, A0A2V3YD34)
  (6R)-5,10-methenyltetrahydrofolate + H2O = (6R)-10-formyltetrahydrofolate + H(+) [RHEA:23700]
  (6R)-5,10-methylene-5,6,7,8-tetrahydrofolate + NADP(+) = (6R)-5,10-methenyltetrahydrofolate + NADPH [RHEA:22812]
